EMBL GEMs Afifella pfennigii DSM 17143: Glutamate metabolism
Organism: Afifella pfennigii DSM 17143
3 reactions and 5 genes.
The model file names no subsystems; reactions are grouped by the subsystem or pathway that their identifiers have in BiGG, VMH, KEGG or MetaCyc, so a group may be only a fragment of its pathway.

reaction | equation | compartment | EC | gene rule | PMID
Glutamine synthetase | ATP + L-Glutamate + Ammonium → ADP + L-Glutamine + H+ + Phosphate | cytosol | 6.3.1.2 | WP_026379743.1 or WP_026380096.1 | -
Glutamate synthase (NADPH) | 2-Oxoglutarate + L-Glutamine + H+ + Nicotinamide adenine dinucleotide phosphate - reduced → 2 L-Glutamate + Nicotinamide adenine dinucleotide phosphate | cytosol | 1.4.1.13 | WP_026380357.1 and WP_026380358.1 | -
Glutamate dehydrogenase  NAD | L-Glutamate + H2O + Nicotinamide adenine dinucleotide → 2-Oxoglutarate + H+ + Nicotinamide adenine dinucleotide - reduced + Ammonium | cytosol | 1.4.1.4 | WP_051630848.1 | -